Organism: Lentimicrobium saccharophilum. Proteins placed by automatic annotation (unreviewed entries).

Member: galactokinase (EC 2.7.1.6). Genes: galK (TBC1_111177, A0A0S7BWR1)
  alpha-D-galactose + ATP = alpha-D-galactose 1-phosphate + ADP + H(+) [RHEA:13553]
Member: UDP-glucose 4-epimerase (EC 5.1.3.2). Genes: TBC1_111631 (A0A0S7C269)
  UDP-alpha-D-glucose = UDP-alpha-D-galactose [RHEA:22168]

Pathway: galactose metabolism (carbohydrate metabolism) in Lentimicrobium saccharophilum.
